One subsystem of EMBL GEMs Massilia putida 6NM 7T, a genome-scale metabolic model of Massilia putida 6NM 7T: 10 reactions and 15 genes.
The model file names no subsystems; reactions are grouped by the subsystem or pathway that their identifiers have in BiGG, VMH, KEGG or MetaCyc, so a group may be only a fragment of its pathway.

1. Alanine racemase, EC 5.1.1.1
   L-Alanine <=> D-Alanine  (cytosol)
   Genes: WP_075791605.1 or WP_075795584.1

2. D-Amino acid dehydrogenase, EC 1.4.99.1
   D-Alanine + FAD + H2O => FADH2 + Ammonium + Pyruvate  (cytosol)
   Genes: WP_075791604.1

3. L-alanine transaminase, EC 2.6.1.2
   2-Oxoglutarate + L-Alanine <=> L-Glutamate + Pyruvate  (cytosol)
   Genes: WP_075791948.1 or WP_075792664.1 or WP_075794232.1

4. Aspartate transaminase, EC 2.6.1.1
   2-Oxoglutarate + L-Aspartate <=> L-Glutamate + Oxaloacetate  (cytosol)
   Genes: WP_075791948.1 or WP_075792097.1 or WP_075794358.1 or WP_075796065.1

5. E L-alanine-alpha-keto acid aminotransferase, EC 2.6.1.12
   L-Alanine + Oxaloacetate <=> L-Aspartate + Pyruvate  (cytosol)
   Genes: WP_075793565.1

6. Asparagine synthase (glutamine-hydrolysing), EC 6.3.5.4
   L-Aspartate + ATP + L-Glutamine + H2O => AMP + L-Asparagine + L-Glutamate + H+ + Diphosphate  (cytosol)
   Genes: WP_075794064.1

7. L-asparaginase, EC 3.5.1.38
   L-Asparagine + H2O => L-Aspartate + Ammonium  (cytosol)
   Genes: WP_075793612.1 or WP_083684483.1

8. L-aspartate oxidase, EC 1.4.3.2
   L-Aspartate + H2O + O2 => Hydrogen peroxide + Ammonium + Oxaloacetate  (cytosol)
   Genes: WP_075791343.1

9. Aspartate semialdehyde dehydrogenase  irreversible, EC 1.2.1.11
   4-Phospho-L-aspartate + H+ + NADPH => L-Aspartate 4-semialdehyde + NADP+ + Phosphate  (cytosol)
   Genes: WP_075792696.1

10. L-asparaginase, EC 3.5.1.38
   L-Asparagine + H2O => L-Aspartate + Ammonium  (periplasm)
   Genes: WP_075793612.1

Subsystem: Alanine and Aspartate Metabolism